EMBL GEMs Algoriphagus terrigena DSM 22685: Tyrosine metabolism
Organism: Algoriphagus terrigena DSM 22685
5 reactions and 4 genes.
The model file names no subsystems; reactions are grouped by the subsystem or pathway that their identifiers have in BiGG, VMH, KEGG or MetaCyc, so a group may be only a fragment of its pathway.

1. 4 Hydroxyphenylpyruvateoxygen oxidoreductase (34HPPOR), EC 1.13.11.27
   3-(4-Hydroxyphenyl)pyruvate + O2 => CO2 + Homogentisate  (cytosol)
   Genes: WP_026969900.1

2. Homogentisateoxygen 1 2 oxidoreductase  decyclizing (HGNTOR), EC 1.13.11.5
   O2 + Homogentisate => H+ + 4 Maleylacetoacetate  (cytosol)
   Genes: WP_026967710.1

3. Maleylacetoacetate isomerase (MACACI), EC 5.2.1.2
   4 Maleylacetoacetate => 4 Fumarylacetoacetate  (cytosol)

4. Fumarylacetoacetase (FUMAC), EC 3.7.1.2
   H2O + 4 Fumarylacetoacetate => Acetoacetate + Fumarate + H+  (cytosol)
   Genes: WP_035454927.1

5. 2-hydroxyhepta-2,4-diene-1,7-dioate isomerase (HHDDI)
   2-Hydroxyhepta-2-4-dienedioate <=> 2-Oxohept-3-ene-1,7-dioate  (cytosol)
   Genes: WP_026968115.1